# C5-Branched dibasic acid metabolism - Halogeometricum borinquense
KEGG pathway hbo00660
Organism: Halogeometricum borinquense (Prokaryotes > Archaea > Methanobacteriota > Halogeometricum)
The steps and any description are KEGG's general ones. This genome's genes are matched to them by orthology.
Class: Metabolism > Carbohydrate metabolism

Isoleucine biosynthesis, pyruvate => 2-oxobutanoate (module M00535, complete in this genome):
Step 1: Pyruvate => (R)-2-Methylmalate. Acetyl-CoA + Pyruvate + H2O <=> (R)-2-Methylmalate + CoA (R07399, EC 2.3.3.21). Catalysed by (R)-citramalate synthase: Hbor_25660.
Step 2: (R)-2-Methylmalate <=> 2-Methylmaleate. (R)-2-Methylmalate <=> 2-Methylmaleate + H2O (R03896, EC 4.2.1.35). Catalysed by 3-isopropylmalate/(R)-2-methylmalate dehydratase large subunit: Hbor_17340; 3-isopropylmalate/(R)-2-methylmalate dehydratase small subunit: Hbor_17350.
Step 3: 2-Methylmaleate <=> D-erythro-3-Methylmalate. 2-Methylmaleate + H2O <=> D-erythro-3-Methylmalate (R03898, EC 4.2.1.35). Catalysed by 3-isopropylmalate/(R)-2-methylmalate dehydratase large subunit: Hbor_17340; 3-isopropylmalate/(R)-2-methylmalate dehydratase small subunit: Hbor_17350.
Step 4: D-erythro-3-Methylmalate <=> 2-Oxobutanoate. 2-Oxobutanoate + CO2 + NADH + H+ <=> D-erythro-3-Methylmalate + NAD+ (R00994, EC 1.1.1.85). Catalysed by 3-isopropylmalate dehydrogenase: Hbor_17360.

Further reactions:
  Pyruvate => Parapyruvate. Parapyruvate <=> 2 Pyruvate (R00008, EC 4.1.3.17). Catalysed by 4-hydroxy-4-methyl-2-oxoglutarate aldolase: Hbor_38420.
  Pyruvate => (S)-2-Acetolactate. (S)-2-Acetolactate + CO2 <=> 2 Pyruvate (R00226, EC 2.2.1.6). Catalysed by acetolactate synthase I/II/III large subunit: Hbor_17300, Hbor_35190; acetolactate synthase I/III small subunit: Hbor_17310.
  Itaconate <=> Itaconyl-CoA. ATP + Itaconate + CoA <=> ADP + Orthophosphate + Itaconyl-CoA (R02404, EC 6.2.1.5). Catalysed by succinyl-CoA synthetase alpha subunit: Hbor_10970; succinyl-CoA synthetase beta subunit: Hbor_10980.

Modules complete in this genome:
  Isoleucine biosynthesis, pyruvate => 2-oxobutanoate (M00535)
